# Biotin metabolism - Talaromyces rugulosus
KEGG pathway trg00780
Organism: Talaromyces rugulosus (Eukaryotes > Fungi > Ascomycetes > Eurotiomycetes)
Genes are placed on KEGG's reference pathway by orthology. The organism may not use every step.
Class: Metabolism > Metabolism of cofactors and vitamins

Biotin (vitamin H or vitamin B7) is the essential cofactor of biotin-dependent carboxylases, such as pyruvate carboxylase and acetyl-CoA carboxylase. Mammals cannot synthesize biotin, while in bacteria, fungi, and plants it is synthesized from pimelate thioester through different pathways. In E. coli and many organisms, pimelate thioester is derived from malonyl-ACP. The pathway starts with the methylation to malonyl-ACP methyl ester, followed by the fatty acid chain elongation cycle to form pimeloyl-ACP methyl ester, which is then demethylated to form pimeloyl-ACP. Pimeloyl-ACP is converted to biotin through the final four steps in the biotin bicyclic ring assembly, which are conserved among biotin-producing organisms. In B. subtilis, biotin is derived from pimeloyl-ACP formed by oxidative cleavage of long-chain acyl-ACPs. Some bacteria synthesize biotin from pimeloyl-CoA derived from pimelate. Biotin is covalently attached to biotin-dependent carboxylase by biotin protein ligase, also known as holocarboxylase synthase in mammals, to form an active holocarboxylase. After degradation of the biotinylated carboxylase into biocytin, it is further degraded by biotinidase to release free biotin, which is recycled in holocarboxylase synthesis. Biotin is catabolized by beta-oxidation of the valeric acid side chain or oxidation of sulfur in the heterocyclic ring.

## Biotin biosynthesis, pimeloyl-ACP/CoA => biotin (module M00123, complete in this genome)
Step 1: Pimeloyl-[acyl-carrier protein] => 8-Amino-7-oxononanoate. Pimeloyl-[acyl-carrier protein] + L-Alanine <=> 8-Amino-7-oxononanoate + Acyl-carrier protein + CO2 (R10124, EC 2.3.1.47). Catalysed by 8-amino-7-oxononanoate synthase: TRUGW13939_04271.
Step 2: New starting compound: Pimeloyl-CoA => 8-Amino-7-oxononanoate. Pimeloyl-CoA + L-Alanine <=> 8-Amino-7-oxononanoate + CoA + CO2 (R03210, EC 2.3.1.47). Catalysed by 8-amino-7-oxononanoate synthase: TRUGW13939_04271.
Step 3: 8-Amino-7-oxononanoate => 7,8-Diaminononanoate. S-Adenosyl-L-methionine + 8-Amino-7-oxononanoate <=> S-Adenosyl-4-methylthio-2-oxobutanoate + 7,8-Diaminononanoate (R03231, EC 2.6.1.62). Catalysed by bifunctional dethiobiotin synthetase / spermidine---8-amino-7-oxononanoate transaminase: TRUGW13939_04272.
Step 4: 7,8-Diaminononanoate => Dethiobiotin. ATP + 7,8-Diaminononanoate + CO2 <=> ADP + Orthophosphate + Dethiobiotin (R03182, EC 6.3.3.3). Catalysed by bifunctional dethiobiotin synthetase / spermidine---8-amino-7-oxononanoate transaminase: TRUGW13939_04272.
Step 5: Dethiobiotin => Biotin. Dethiobiotin + Sulfur donor + 2 S-Adenosyl-L-methionine + 2 e- + 2 H+ <=> Biotin + 2 L-Methionine + 2 5'-Deoxyadenosine (R01078, EC 2.8.1.6). Catalysed by biotin synthase: TRUGW13939_04273.

## Further reactions
  Malonyl-[acp] methyl ester => 3-Ketoglutaryl-[acp] methyl ester. Malonyl-[acp] methyl ester + Malonyl-[acyl-carrier protein] <=> 3-Ketoglutaryl-[acp] methyl ester + CO2 + Acyl-carrier protein (R10115, EC 2.3.1.179). Catalysed by 3-oxoacyl-[acyl-carrier-protein] synthase II: TRUGW13939_06296.
  3-Ketoglutaryl-[acp] methyl ester => 3-Hydroxyglutaryl-[acp] methyl ester. 3-Ketoglutaryl-[acp] methyl ester + NADPH + H+ <=> 3-Hydroxyglutaryl-[acp] methyl ester + NADP+ (R10116, EC 1.1.1.100). Catalysed by 3-oxoacyl-[acyl-carrier protein] reductase: TRUGW13939_08435, TRUGW13939_01656, TRUGW13939_11664, TRUGW13939_04359, TRUGW13939_04444.
  Glutaryl-[acp] methyl ester => 3-Ketopimeloyl-[acp] methyl ester. Glutaryl-[acp] methyl ester + Malonyl-[acyl-carrier protein] <=> 3-Ketopimeloyl-[acp] methyl ester + CO2 + Acyl-carrier protein (R10119, EC 2.3.1.179). Catalysed by 3-oxoacyl-[acyl-carrier-protein] synthase II: TRUGW13939_06296.
  3-Ketopimeloyl-[acp] methyl ester => 3-Hydroxypimeloyl-[acp] methyl ester. 3-Ketopimeloyl-[acp] methyl ester + NADPH + H+ <=> 3-Hydroxypimeloyl-[acp] methyl ester + NADP+ (R10120, EC 1.1.1.100). Catalysed by 3-oxoacyl-[acyl-carrier protein] reductase: TRUGW13939_08435, TRUGW13939_01656, TRUGW13939_11664, TRUGW13939_04359, TRUGW13939_04444.
  8-Amino-7-(carboxyamino)nonanoate => Dethiobiotin. 8-Amino-7-(carboxyamino)nonanoate + ATP <=> Dethiobiotin + ADP + Orthophosphate (R12934, EC 6.3.3.3). Catalysed by bifunctional dethiobiotin synthetase / spermidine---8-amino-7-oxononanoate transaminase: TRUGW13939_04272.
  8-Amino-7-oxononanoate => 7,8-Diaminononanoate. Spermidine + 8-Amino-7-oxononanoate <=> N-(3-Aminopropyl)-4-aminobutanal + 7,8-Diaminononanoate (R13517, EC 2.6.1.127). Catalysed by bifunctional dethiobiotin synthetase / spermidine---8-amino-7-oxononanoate transaminase: TRUGW13939_04272.
  Biotin => Biotinyl-5'-AMP. ATP + Biotin <=> Diphosphate + Biotinyl-5'-AMP (R01074, EC 6.3.4.10, 6.3.4.11, 6.3.4.15, 6.3.4.9). Catalysed by biotin---protein ligase: TRUGW13939_01850.
  Biotinyl-5'-AMP => Holo-[carboxylase]. Biotinyl-5'-AMP + Apo-[carboxylase] <=> AMP + Holo-[carboxylase] (R05145, EC 6.3.4.10, 6.3.4.11, 6.3.4.15, 6.3.4.9). Catalysed by biotin---protein ligase: TRUGW13939_01850.

## Modules complete in this genome
  Biotin biosynthesis, pimeloyl-ACP/CoA => biotin (M00123)
